Organism: Trochodendron aralioides
Source: MapMan bin assignment (PLAZA 5.0)

Factor (2):
TAR636G1823 TAR623G0849

Factor (1):
TAR362G0053

Factor (4):
TAR362G0397, TAR633G1665, TAR628G1730, TAR626G0345

MapMan bin: Chromatin organisation > nucleosome remodeling > other chromatin remodeling activities > SSO1653-like group
Identifier: 12.4.8.2
Parent bin: Chromatin organisation > nucleosome remodeling > other chromatin remodeling activities
Child terms with annotated genes: Chromatin organisation > nucleosome remodeling > other chromatin remodeling activities > SSO1653-like group > chromatin remodeling factor (SHPRH) (2); Chromatin organisation > nucleosome remodeling > other chromatin remodeling activities > SSO1653-like group > chromatin remodeling factor (Mot1) (1); Chromatin organisation > nucleosome remodeling > other chromatin remodeling activities > SSO1653-like group > chromatin remodeling factor (ERCC6) (4)
